Polypeptide chain elongation in Genlisea aurea

Class: Protein biosynthesis. Proteins placed by automatic annotation (unreviewed entries).

Other members. Genes: M569_04054 (S8D025)
